A KEGG organism pathway
Organism: Marinobacter salinisoli (Prokaryotes > Bacteria > other Gammaproteobacteria > Marinobacter)
Derived from the reference map by orthology, which does not show that the pathway is active here.

Reaction sequence 1
Step 1: D-Fructose 6-phosphate + D-Glyceraldehyde 3-phosphate <=> D-Erythrose 4-phosphate + D-Xylulose 5-phosphate (R01067, EC 2.2.1.1). Catalysed by transketolase: tkt (LPB19_00180).
Step 2: D-Erythrose 4-phosphate + D-Fructose 6-phosphate <=> Sedoheptulose 7-phosphate + D-Glyceraldehyde 3-phosphate. Sedoheptulose 7-phosphate + D-Glyceraldehyde 3-phosphate <=> D-Erythrose 4-phosphate + D-Fructose 6-phosphate (R08575, EC 2.2.1.2). Catalysed by transaldolase: tal (LPB19_14290).
Step 3: Sedoheptulose 7-phosphate + D-Glyceraldehyde 3-phosphate <=> D-Ribose 5-phosphate + D-Xylulose 5-phosphate (R01641, EC 2.2.1.1). Catalysed by transketolase: tkt.
Step 4: D-Xylulose 5-phosphate <=> D-Ribulose 5-phosphate. D-Ribulose 5-phosphate <=> D-Xylulose 5-phosphate (R01529, EC 5.1.3.1). Catalysed by ribulose-phosphate 3-epimerase: rpe (LPB19_02030).
Step 5: D-Ribulose 5-phosphate <=> D-Ribose 5-phosphate. D-Ribose 5-phosphate <=> D-Ribulose 5-phosphate (R01056, EC 5.3.1.6). Catalysed by ribose 5-phosphate isomerase A: rpiA (LPB19_01680).

Reaction sequence 2
Step 1: beta-D-Glucose 6-phosphate => D-Glucono-1,5-lactone 6-phosphate. beta-D-Glucose 6-phosphate + NADP+ <=> D-Glucono-1,5-lactone 6-phosphate + NADPH + H+ (R02736, EC 1.1.1.363, 1.1.1.49). Catalysed by glucose-6-phosphate 1-dehydrogenase: zwf (LPB19_09940).
Step 2: D-Glucono-1,5-lactone 6-phosphate => 6-Phospho-D-gluconate. D-Glucono-1,5-lactone 6-phosphate + H2O <=> 6-Phospho-D-gluconate (R02035, EC 3.1.1.31). Catalysed by 6-phosphogluconolactonase: pgl (LPB19_09945).
Step 3: 6-Phospho-D-gluconate => 2-Dehydro-3-deoxy-6-phospho-D-gluconate. 6-Phospho-D-gluconate <=> 2-Dehydro-3-deoxy-6-phospho-D-gluconate + H2O (R02036, EC 4.2.1.12). Catalysed by phosphogluconate dehydratase: LPB19_09965.
Step 4: 2-Dehydro-3-deoxy-6-phospho-D-gluconate <=> D-Glyceraldehyde 3-phosphate + Pyruvate (R05605, EC 4.1.2.14). Catalysed by 2-dehydro-3-deoxyphosphogluconate aldolase / (4S)-4-hydroxy-2-oxoglutarate aldolase: LPB19_09950.

Reaction sequence 3 (genes listed for only part of it)
Step 1: beta-D-Glucose 6-phosphate => D-Glucono-1,5-lactone 6-phosphate. Reaction R02736 (zwf), as in step 1 of reaction sequence 2. Alternatively: beta-D-Glucose 6-phosphate + NAD+ <=> D-Glucono-1,5-lactone 6-phosphate + NADH + H+ (R10907, EC 1.1.1.363). Catalysed by glucose-6-phosphate 1-dehydrogenase: zwf.
Step 2: D-Glucono-1,5-lactone 6-phosphate => 6-Phospho-D-gluconate. Reaction R02035 (pgl), as in step 2 of reaction sequence 2.
Step 3: 6-Phospho-D-gluconate => D-Ribulose 5-phosphate. Reaction R01528 or R10221. No gene is listed for this step.
Step 4: D-Ribulose 5-phosphate <=> D-Xylulose 5-phosphate. Reaction R01529 (rpe), as in step 4 of reaction sequence 1.
Step 5: From the product of step 3: D-Ribulose 5-phosphate <=> D-Ribose 5-phosphate. Reaction R01056 (rpiA), as in step 5 of reaction sequence 1.
Step 6: D-Ribose 5-phosphate + D-Xylulose 5-phosphate <=> Sedoheptulose 7-phosphate + D-Glyceraldehyde 3-phosphate. Reaction R01641 (tkt), as in step 3 of reaction sequence 1.
Step 7: Sedoheptulose 7-phosphate + D-Glyceraldehyde 3-phosphate <=> D-Erythrose 4-phosphate + D-Fructose 6-phosphate. Reaction R08575 (tal), as in step 2 of reaction sequence 1.
Step 8: D-Erythrose 4-phosphate + D-Xylulose 5-phosphate <=> D-Fructose 6-phosphate + D-Glyceraldehyde 3-phosphate. Reaction R01067 (tkt), as in step 1 of reaction sequence 1.
Step 9: D-Fructose 6-phosphate <=> alpha-D-Glucose 6-phosphate. alpha-D-Glucose 6-phosphate <=> D-Fructose 6-phosphate (R13199, EC 5.3.1.9). Catalysed by glucose-6-phosphate isomerase: pgi (LPB19_05980).
Step 10: alpha-D-Glucose 6-phosphate <=> beta-D-Glucose 6-phosphate (R02739, EC 5.3.1.9). Catalysed by glucose-6-phosphate isomerase: pgi.

Reaction sequence 4 (genes listed for only part of it)
Step 1: D-Ribulose 5-phosphate + Formaldehyde <=> D-arabino-Hex-3-ulose 6-phosphate. Reaction R05338. No gene is listed for this step.
Step 2: D-arabino-Hex-3-ulose 6-phosphate <=> D-Fructose 6-phosphate. Reaction R05339. No gene is listed for this step.
Step 3: D-Fructose 6-phosphate => D-Fructose 1,6-bisphosphate. ATP + D-Fructose 6-phosphate <=> ADP + D-Fructose 1,6-bisphosphate (R00756, EC 2.7.1.11). Catalysed by ATP-dependent phosphofructokinase / diphosphate-dependent phosphofructokinase: LPB19_07495.
Step 4: D-Fructose 1,6-bisphosphate <=> D-Glyceraldehyde 3-phosphate. D-Fructose 1,6-bisphosphate <=> Glycerone phosphate + D-Glyceraldehyde 3-phosphate (R01068, EC 4.1.2.13). Catalysed by fructose-bisphosphate aldolase, class I: LPB19_13175; fructose-bisphosphate aldolase, class II: LPB19_00165.

Further reactions
* D-Ribose 5-phosphate <=> 5-Phospho-alpha-D-ribose 1-diphosphate. ATP + D-Ribose 5-phosphate <=> AMP + 5-Phospho-alpha-D-ribose 1-diphosphate (R01049, EC 2.7.6.1). Catalysed by ribose-phosphate pyrophosphokinase: LPB19_07665.
* D-Fructose 6-phosphate <=> D-Fructose 1,6-bisphosphate. Diphosphate + D-Fructose 6-phosphate <=> Orthophosphate + D-Fructose 1,6-bisphosphate (R00764, EC 2.7.1.90). Catalysed by ATP-dependent phosphofructokinase / diphosphate-dependent phosphofructokinase: LPB19_07495.
* alpha-D-Glucose 6-phosphate <=> beta-D-Fructose 6-phosphate (R02740, EC 5.3.1.9). Catalysed by glucose-6-phosphate isomerase: pgi.
* alpha-D-Ribose 1-phosphate <=> D-Ribose 5-phosphate (R01057, EC 5.4.2.2). Catalysed by phosphomannomutase / phosphoglucomutase: LPB19_02175.

Name of this pathway: Pentose phosphate pathway - Marinobacter salinisoli
KEGG pathway msan00030
Class: Metabolism > Carbohydrate metabolism

The pentose phosphate pathway is a process of glucose turnover that produces NADPH as reducing equivalents and pentoses as essential parts of nucleotides. There are two different phases in the pathway. One is irreversible oxidative phase in which glucose-6P is converted to ribulose-5P by oxidative decarboxylation, and NADPH is generated. The other is reversible non-oxidative phase in which phosphorylated sugars are interconverted to generate xylulose-5P, ribulose-5P, and ribose-5P. Phosphoribosyl pyrophosphate (PRPP) formed from ribose-5P is an activated compound used in the biosynthesis of histidine and purine/pyrimidine nucleotides. This pathway map also shows the Entner-Doudoroff pathway where 6-P-gluconate is dehydrated and then cleaved into pyruvate and glyceraldehyde-3P.

Modules complete in this genome
* PRPP biosynthesis, ribose-5P => PRPP (M00005)
* Pentose phosphate pathway, non-oxidative phase, fructose-6P => ribose-5P (M00007)
* Entner-Doudoroff pathway, glucose-6P => glyceraldehyde-3P + pyruvate (M00008)
